Organism: Rubritalea profundi. Proteins placed by automatic annotation (unreviewed entries).

Sub-pathway: glutaryl-CoA from L-lysine
Step 6 of 6: dihydrolipoyllysine-residue succinyltransferase (EC 2.3.1.61). Genes: BSZ32_16550 (A0A2S7U6J3)
  N(6)-[(R)-dihydrolipoyl]-L-lysyl-[protein] + succinyl-CoA = N(6)-[(R)-S(8)-succinyldihydrolipoyl]-L-lysyl-[protein] + CoA [RHEA:15213]

Pathway: L-lysine degradation via saccharopine pathway (amino-acid degradation) in Rubritalea profundi.
